L-homocysteine biosynthesis in Rotaria socialis

Class: Amino-acid biosynthesis. Proteins placed by automatic annotation (unreviewed entries).

Sub-pathway: L-homocysteine from S-adenosyl-L-homocysteine
Step 1 of 1: adenosylhomocysteinase (EC 3.13.2.1). Genes: UJA718_LOCUS9762 (A0A818T7J6), UJA718_LOCUS17344 (A0A820MMG9), UJA718_LOCUS20060 (A0A820Q7C1)
  S-adenosyl-L-homocysteine + H2O = L-homocysteine + adenosine [RHEA:21708]
